MapMan bin: Protein modification > targeting peptide maturation > endomembrane system > SPC endoplasmic signal peptidase complex > catalytic component SEC11
Species: Marchantia polymorpha
Database: MapMan bin assignment (MapMan store resource 538)
Identifier: 18.11.1.1.1
Parent bin: Protein modification > targeting peptide maturation > endomembrane system > SPC endoplasmic signal peptidase complex

Genes assigned to this bin (2):
- mapoly0038s0030
- mapoly0175s0013
